Organism: Solanum tuberosum
Source: MapMan bin assignment (PLAZA 5.0)

Genes assigned to this bin (1):
- LOC102595652 (calcium and calcium/calmodulin-dependent serine/threonine-protein kinase-like)

MapMan bin: External stimuli response > symbiont > symbiosis signalling pathway > CCaMK-IPD3 kinase complex > component CCaMK
Identifier: 26.10.1.5.1
Parent bin: External stimuli response > symbiont > symbiosis signalling pathway > CCaMK-IPD3 kinase complex
